A KEGG organism pathway
Organism: Kocuria sp. KD4 (Prokaryotes > Bacteria > Actinomycetota > Kocuria)
The steps and any description are KEGG's general ones. This genome's genes are matched to them by orthology.

Reactions:
  L-Tyrosine <=> 3-(4-Hydroxyphenyl)pyruvate. L-Tyrosine + 2-Oxoglutarate <=> 3-(4-Hydroxyphenyl)pyruvate + L-Glutamate (R00734, EC 2.6.1.1, 2.6.1.9). Catalysed by aspartate aminotransferase: HBK84_03180; histidinol-phosphate aminotransferase: HBK84_01820, HBK84_08395.
  2-Hydroxy-5-carboxymethylmuconate semialdehyde <=> 5-Carboxymethyl-2-hydroxymuconate. 2-Hydroxy-5-carboxymethylmuconate semialdehyde + NAD+ + H2O <=> 5-Carboxymethyl-2-hydroxymuconate + NADH + H+ (R04418, EC 1.2.1.60). Catalysed by 5-carboxymethyl-2-hydroxymuconic-semialdehyde dehydrogenase: hpaE (HBK84_11850).
  Maleylpyruvate <=> 3-Fumarylpyruvate (R03868, EC 5.2.1.4). Catalysed by maleylpyruvate isomerase: HBK84_04300.
  2-Hydroxyhepta-2,4-dienedioate => 2,4-Dihydroxyhept-2-enedioate. 2-Hydroxyhepta-2,4-dienedioate + H2O <=> 2,4-Dihydroxyhept-2-enedioate (R06897, EC 4.2.1.-). Catalysed by 2-oxo-hept-3-ene-1,7-dioate hydratase: hpaH (HBK84_11840).
  2,4-Dihydroxyhept-2-enedioate => Succinate semialdehyde. Succinate semialdehyde + Pyruvate <=> 2,4-Dihydroxyhept-2-enedioate (R01647, EC 4.1.2.52). Catalysed by 4-hydroxy-2-oxoheptanedioate aldolase: HBK84_11835.
  Succinate semialdehyde => Succinate. Succinate semialdehyde + NAD+ + H2O <=> Succinate + NADH + H+ (R00713, EC 1.2.1.16). Catalysed by succinate-semialdehyde dehydrogenase / glutarate-semialdehyde dehydrogenase: HBK84_10415, HBK84_10425, HBK84_10590, HBK84_10655.
  Succinate semialdehyde => Succinate. Succinate semialdehyde + NADP+ + H2O <=> Succinate + NADPH + H+ (R00714, EC 1.2.1.16, 1.2.1.79). Catalysed by succinate-semialdehyde dehydrogenase / glutarate-semialdehyde dehydrogenase: HBK84_10415, HBK84_10425, HBK84_10590, HBK84_10655.
  2-Oxohept-3-enedioate => 2,4-Dihydroxyhept-2-enedioate. 2-Oxohept-3-enedioate + H2O <=> 2,4-Dihydroxyhept-2-enedioate (R04132, EC 4.2.1.-). Catalysed by 2-oxo-hept-3-ene-1,7-dioate hydratase: hpaH.
  3,4-Dihydroxyphenylethyleneglycol <=> 3,4-Dihydroxymandelaldehyde. 3,4-Dihydroxyphenylethyleneglycol + NAD+ <=> 3,4-Dihydroxymandelaldehyde + NADH + H+ (R04880, EC 1.1.1.1). Catalysed by alcohol dehydrogenase, propanol-preferring: HBK84_01455.

The pathway described above: Tyrosine metabolism - Kocuria sp. KD4
KEGG pathway kod00350
Class: Metabolism > Amino acid metabolism
